Organism: Paludifilum halophilum. Proteins placed by automatic annotation (unreviewed entries).

Sub-pathway: L-ornithine and urea from L-arginine
Step 1 of 1: arginase (EC 3.5.3.1). Genes: rocF (CHM34_14920, A0A235B4M8)
  L-arginine + H2O = urea + L-ornithine [RHEA:20569]

Pathway: urea cycle (nitrogen metabolism) in Paludifilum halophilum.
